MapMan bin: Coenzyme metabolism > lipoic acid biosynthesis > lipoyltransferase
Species: Zostera marina
Database: MapMan bin assignment (PLAZA 5.0)
Identifier: 7.15.2
Parent bin: Coenzyme metabolism > lipoic acid biosynthesis

Genes assigned to this bin (3):
- Zosma01g00970
- Zosma03g30260
- Zosma03g30270
